Glycerol degradation via glycerol kinase pathway in Chryseobacterium soli

Class: Polyol metabolism. Proteins placed by automatic annotation (unreviewed entries).

Sub-pathway: sn-glycerol 3-phosphate from glycerol
Step 1 of 1: glycerol kinase (EC 2.7.1.30). Genes: glpK (IW15_15875, A0A086A4S1)
  glycerol + ATP = sn-glycerol 3-phosphate + ADP + H(+) [RHEA:21644]
